Regulon: Araha.5597s0008 targets
Species: Arabidopsis halleri
Database: PlantRegMap
Method: promoter motif matches that lie in conserved elements or pass the FunTFBS conservation filter

Targets with a functional binding site (FunTFBS) (9):
Araha.1654s0001, Araha.20457s0002, Araha.2152s0037, Araha.23208s0006, Araha.23747s0001, Araha.23900s0003, Araha.25486s0004, Araha.6616s0004, Araha.6834s0004

Targets with a motif in a conserved element (69):
Araha.0091s0021, Araha.0138s0017, Araha.0253s0001, Araha.0310s0006, Araha.0529s0001, Araha.0602s0018, Araha.10017s0011, Araha.10390s0004, Araha.10736s0010, Araha.11242s0013, Araha.11737s0015, Araha.11840s0001, Araha.12053s0004, Araha.12575s0005, Araha.13335s0001, Araha.14387s0008, Araha.14682s0002, Araha.15429s0010, Araha.15684s0003, Araha.1612s0033, Araha.16799s0002, Araha.16874s0003, Araha.17390s0004, Araha.1835s0007, Araha.18479s0017,
Araha.19984s0003, Araha.2019s0002, Araha.20361s0002, Araha.2099s0010, Araha.21192s0006, Araha.21305s0005, Araha.21305s0006, Araha.2152s0020, Araha.21552s0003, Araha.26186s0001, Araha.2637s0001, Araha.2699s0004, Araha.27238s0003, Araha.28579s0003, Araha.29413s0009, Araha.30759s0003, Araha.3113s0004, Araha.3205s0010, Araha.3282s0004, Araha.3284s0014, Araha.3806s0006, Araha.4056s0017, Araha.40600s0010, Araha.41052s0003, Araha.4425s0025,
Araha.4425s0026, Araha.4439s0003, Araha.4965s0005, Araha.5514s0003, Araha.5658s0002, Araha.57632s0004, Araha.5904s0005, Araha.6196s0010, Araha.6793s0009, Araha.6872s0010, Araha.7206s0003, Araha.7363s0001, Araha.7363s0002, Araha.8604s0001, Araha.8755s0007, Araha.9087s0012, Araha.9089s0007, Araha.9536s0007, Araha.9617s0011
